Methionine biosynthesis in Natribaculum luteum IBRC-M 10912

Genome GCF_023008545.1 (Euryarchaeota); 6 of 10 orthologous groups present.

- ThrA, Homoserine dehydrogenase (COG0460; EC 1.1.1.3): MU558_RS02705 (WP_246971734.1, 315 aa)
  (1) L-homoserine + NAD(+) = L-aspartate 4-semialdehyde + NADH + H(+). (2) L-homoserine + NADP(+) = L-aspartate 4-semialdehyde + NADPH + H(+)
- MetC, Cystathionine gamma-synthase (COG0626; EC 2.5.1.48): MU558_RS16330 (WP_246969072.1, 386 aa)
  O-succinyl-L-homoserine + L-cysteine = L,L-cystathionine + succinate + H(+)
- MET2, Homoserine O-acetyltransferase (COG2021; EC 2.3.1.31): MU558_RS06955 (WP_246973318.1, 401 aa), MU558_RS08920 (WP_246974478.1, 358 aa)
  L-homoserine + acetyl-CoA = O-acetyl-L-homoserine + CoA
- MET17, O-acetylhomoserine sulfhydrylase (COG2873; EC 2.5.1.49): MU558_RS06960 (WP_246973320.1, 443 aa), MU558_RS10395 (WP_246966201.1, 428 aa)
  O-acetyl-L-homoserine + methanethiol = L-methionine + acetate + H(+)
- MetE, Methionine synthase II (cobalamin-independent) (COG0620; EC 2.1.1.14): MU558_RS16365 (WP_246969094.1, 332 aa), MU558_RS16370 (WP_246969098.1, 355 aa)
  5-methyltetrahydropteroyltri-L-glutamate + L-homocysteine = tetrahydropteroyltri-L-glutamate + L-methionine
- MetK2, Archaeal S-adenosylmethionine synthetase (COG1812; EC 2.5.1.6): MU558_RS15925 (WP_246968680.1, 401 aa), MU558_RS18900 (WP_246975765.1, 386 aa)
  L-methionine + ATP + H2O = S-adenosyl-L-methionine + phosphate + diphosphate
Not found in this genome: MetA (COG1897), MetH1 (COG0646), MetH2 (COG1410), MetK (COG0192)
